One subsystem of AGORA2 Clostridium butyricum DKU 01, a genome-scale metabolic model of Clostridium butyricum DKU 01, version 2.01: 30 reactions and 61 genes.

reaction | equation | compartment | EC | gene rule | PMID
1-Pyrroline-4-hydroxy-2-carboxylate aminohydrolase (decyclizing) | 1-Pyrroline-4-hydroxy-2-carboxylate + Water + proton <-> 2,5-Dioxopentanoate + Ammonium | cytosol | 3.5.4.22 | CBDKU1_RS09170 | -
5-deoxyadenosine nuclosidase | 5-Deoxyadenosine + Water -> 5-deoxyribose + Adenine | cytosol | - | - | -
N-acetylornithine carbamoyltransferase | N(2)-acetyl-L-ornithine + Carbamoyl phosphate -> N-Acetyl-L-citrulline + hydrogenphosphate | cytosol | 2.1.3.9 | FF104_RS13250 or WP_003424913.1 or WP_003424900.1 or WP_003407231.1 or WP_003431008.1 or WP_003424902.1 or WP_003423253.1 or CBDKU1_RS16095 or WP_002582521.1 or WP_003430552.1 or CBDKU1_RS16655 | -
acetylornithine transaminase | N(2)-acetyl-L-ornithine + 2-Oxoglutarate <-> 2-acetamido-5-oxopentanoate + L-glutamate | cytosol | 2.6.1.11 | 1306409.3.428_7.peg | -
glutamate 5-kinase | ATP + L-glutamate -> ADP + L-Glutamate 5-phosphate | cytosol | 2.7.2.11 | 1306409.3.3093.peg | -
Glutamate-5-semialdehyde dehydrogenase, reversible | L-Glutamate 5-phosphate + proton + Nicotinamide adenine dinucleotide phosphate - reduced <-> L-Glutamate 5-semialdehyde + Nicotinamide adenine dinucleotide phosphate + hydrogenphosphate | cytosol | 1.2.1.41 | 1306409.3.3092.peg | -
ornithine transacetylase | N(2)-acetyl-L-ornithine + L-glutamate <-> N-acetyl-L-glutamate(2-) + Ornithine | cytosol | 2.3.1.35 | 1306409.3.3808_17.peg | -
acetylglutamate kinase | N-acetyl-L-glutamate(2-) + ATP -> N-acetyl-L-gamma-glutamyl phosphate(3-) + ADP | cytosol | 2.7.2.8 | 1306409.3.427_19_1.peg | -
L-Arginine:glycine amidinotransferase | 4-Aminobutanoate + L-arginine <-> 4-Guanidinobutanoate + Ornithine | cytosol | - | CBDKU1_RS02795 or CBDKU1_RS17160 or CBDKU1_RS16100 or CBDKU1_RS16650 or CBDKU1_RS02850 | -
4-Guanidinobutanoate amidinohydrolase | 4-Guanidinobutanoate + Water <-> 4-Aminobutanoate + Urea | cytosol | - | CBDKU1_RS08015 or WP_003427957.1 | -
urease | Water + 2 proton + Urea -> Carbon dioxide + 2 Ammonium | cytosol | 3.5.1.5 | (CBDKU1_RS02240 and CBDKU1_RS02245 and CBDKU1_RS02235) or (CBDKU1_RS09025 or WP_003428314.1) | -
Adenosylmethionine Decarboxylase | S-Adenosyl-L-methionine + proton -> S-Adenosylmethioninamine + Carbon dioxide | cytosol | 4.1.1.50 | CBDKU1_RS02505 | -
allophanate hydrolase | Allophanate + Water + 3 proton -> 2 Carbon dioxide + 2 Ammonium | cytosol | 3.5.1.54 | CBDKU1_RS11070 and CBDKU1_RS11065 | -
amidase | 4-Guanidinobutanamide + Water -> 4-Guanidinobutanoate + Ammonium | cytosol | 3.5.1.4 | CBDKU1_RS00445 | -
amidase | Water + 2-Phenylacetamide -> Ammonium + phenylacetate | cytosol | 3.5.1.4 | CBDKU1_RS00445 | -
amidase | Acetamide + Water -> Acetate + Ammonium | cytosol | 3.5.1.4 | CBDKU1_RS00445 | -
amidase | Acrylamide + Water -> acrylate + Ammonium | cytosol | 3.5.1.4 | CBDKU1_RS00445 | -
arginine decarboxylase | L-arginine + proton -> agmatinium(2+) + Carbon dioxide | cytosol | 4.1.1.19 | CBDKU1_RS02510 or FF104_RS03535 | -
agmatinase | agmatinium(2+) + Water -> Putrescine + Urea | cytosol | 3.5.3.11 | speB or CBDKU1_RS02530 | -
Spermidine:putrescine 4-aminobutyltransferase | Putrescine + Spermidine <-> trimethylenediaminium + Homospermidine | cytosol | - | FF104_RS16595 | -
Putrescine Transaminase | 2-Oxoglutarate + Putrescine -> 4-Aminobutanal + L-glutamate | cytosol | 2.6.1.29 | WP_003428318.1 or CBDKU1_RS09035 | -
Creatinine iminohydrolase | creatinine + Water + proton <-> N-Methylhydantoin + Ammonium | cytosol | - | WP_002579132.1 or CBDKU1_RS09160 | -
L-Erythro-4-Hydroxyglutamate:2-Oxoglutarate Aminotransferase | 2-Oxoglutarate + erythro-4-hydroxy-L-glutamate(1-) -> 4-hydroxy-2-oxoglutarate(2-) + L-glutamate | cytosol | 2.6.1.1 | CBDKU1_RS09015 or CBDKU1_RS12140 or WP_003426947.1 or WP_003429000.1 or CBDKU1_RS01425 or CBDKU1_RS19045 or CBDKU1_RS05810 or CBDKU1_RS11110 or CBDKU1_RS05875 or CBDKU1_RS11295 | -
2-dehydro-3-deoxy-phosphogluconate aldolase | 4-hydroxy-2-oxoglutarate(2-) <-> glyoxylate + Pyruvate | cytosol | 4.1.2.14 | ((CBDKU1_RS05610 or CBDKU1_RS03935) and (CBDKU1_RS03935 or CBDKU1_RS05610)) or (CBDKU1_RS05610 or CBDKU1_RS03935) | -
gamma-glutamyl-gamma aminobutyric acid dehydrogenase | gamma-glutamyl-gamma-butyraldehyde + Water + Nicotinamide adenine dinucleotide phosphate <-> gamma-glutamyl-gamma aminobutyric acid + 2 proton + Nicotinamide adenine dinucleotide phosphate - reduced | cytosol | 1.2.1.- | CBDKU1_RS05415 or asd | -
Gamma-glutamyl-gamma aminobutyric acid dehydrogenase, NAD | gamma-glutamyl-gamma-butyraldehyde + Water + Nicotinamide adenine dinucleotide <-> gamma-glutamyl-gamma aminobutyric acid + 2 proton + Nicotinamide adenine dinucleotide - reduced | cytosol | 1.2.1.- | asd or CBDKU1_RS05415 | -
Glutathionylspermidine amidase | Glutathionylspermidine + Water -> Reduced glutathione + Spermidine | cytosol | 3.5.1.78 | CBDKU1_RS18835 or CBDKU1_RS09055 | -
methylthioadenosine nucleosidase | 5-Methylthioadenosine + Water -> 5-Methylthio-D-ribose + Adenine | cytosol | 3.2.2.16 | CBDKU1_RS19875 and CBDKU1_RS19875 | -
L-ProlineNADP+ 5-oxidoreductase | Nicotinamide adenine dinucleotide phosphate + L-proline <-> 1-Pyrroline-5-carboxylate + 2 proton + Nicotinamide adenine dinucleotide phosphate - reduced | cytosol | 1.5.1.2 | CBDKU1_RS15700 or proC | -
L-ProlineNAD+ 5-Oxidoreductase | Nicotinamide adenine dinucleotide + L-proline -> 1-Pyrroline-5-carboxylate + 2 proton + Nicotinamide adenine dinucleotide - reduced | cytosol | 1.5.1.2, 1.5.99.8 | proC or CBDKU1_RS15700 | -

Genes: CBDKU1_RS09170, CBDKU1_RS08015, WP_003427957.1, 1306409.3.427_19_1.peg, FF104_RS13250, WP_003424913.1, WP_003424900.1, WP_003407231.1, WP_003431008.1, WP_003424902.1, WP_003423253.1, CBDKU1_RS16095, WP_002582521.1, WP_003430552.1, CBDKU1_RS16655, 1306409.3.428_7.peg, CBDKU1_RS02505, speB, CBDKU1_RS02530, CBDKU1_RS11070, CBDKU1_RS11065, CBDKU1_RS00445, CBDKU1_RS02795, CBDKU1_RS17160, CBDKU1_RS16100, CBDKU1_RS16650, CBDKU1_RS02850, CBDKU1_RS02510, FF104_RS03535, WP_002579132.1, CBDKU1_RS09160, CBDKU1_RS05610, CBDKU1_RS03935, CBDKU1_RS09015, CBDKU1_RS12140, WP_003426947.1, WP_003429000.1, CBDKU1_RS01425, CBDKU1_RS19045, CBDKU1_RS05810, CBDKU1_RS11110, CBDKU1_RS05875, CBDKU1_RS11295, 1306409.3.3092.peg, CBDKU1_RS05415, asd, 1306409.3.3093.peg, CBDKU1_RS18835, CBDKU1_RS09055, CBDKU1_RS19875, 1306409.3.3808_17.peg, CBDKU1_RS15700, proC, FF104_RS16595, WP_003428318.1, CBDKU1_RS09035, CBDKU1_RS02240, CBDKU1_RS02245, CBDKU1_RS02235, CBDKU1_RS09025, WP_003428314.1

Subsystem: Arginine and proline metabolism